# Naphthalene degradation - Streptomyces violaceusniger
KEGG pathway svl00626
Organism: Streptomyces violaceusniger (Prokaryotes > Bacteria > Actinomycetota > Streptomyces)
Projected from a reference pathway through KEGG orthologs, so not all of it need apply to this organism.
Class: Metabolism > Xenobiotics biodegradation and metabolism

Reactions:
1-Hydroxymethylnaphthalene => 1-Naphthaldehyde. 1-Hydroxymethylnaphthalene + NAD+ <=> 1-Naphthaldehyde + NADH + H+ (R06917, EC 1.1.1.1). Catalysed by alcohol dehydrogenase: Strvi_4446; S-(hydroxymethyl)glutathione dehydrogenase / alcohol dehydrogenase: Strvi_4559, Strvi_7392; alcohol dehydrogenase, propanol-preferring: Strvi_3326, Strvi_4394, Strvi_7974.
(2-Naphthyl)methanol => 2-Naphthaldehyde. (2-Naphthyl)methanol + NAD+ <=> 2-Naphthaldehyde + NADH + H+ (R06927, EC 1.1.1.1). Catalysed by alcohol dehydrogenase: Strvi_4446; S-(hydroxymethyl)glutathione dehydrogenase / alcohol dehydrogenase: Strvi_4559, Strvi_7392; alcohol dehydrogenase, propanol-preferring: Strvi_3326, Strvi_4394, Strvi_7974.
